# Folate biosynthesis - Parathermosynechococcus lividus
KEGG pathway slw00790
Organism: Parathermosynechococcus lividus (Prokaryotes > Bacteria > Cyanobacteriota > Parathermosynechococcus)
Genes are placed on KEGG's reference pathway by orthology. The organism may not use every step.
Class: Metabolism > Metabolism of cofactors and vitamins

PreQ1 biosynthesis, GTP => 7-Aminomethyl-7-deazaguanine (module M00988, complete in this genome):
1) GTP => Formamidopyrimidine nucleoside triphosphate. GTP + H2O <=> Formamidopyrimidine nucleoside triphosphate (R00428, EC 3.5.4.16). Catalysed by GTP cyclohydrolase IA: BRW62_00130.
2) Formamidopyrimidine nucleoside triphosphate => 2,5-Diaminopyrimidine nucleoside triphosphate. Formamidopyrimidine nucleoside triphosphate + H2O <=> 2,5-Diaminopyrimidine nucleoside triphosphate + Formate (R05046, EC 3.5.4.16). Catalysed by GTP cyclohydrolase IA: BRW62_00130.
3) 2,5-Diaminopyrimidine nucleoside triphosphate <=> 2,5-Diamino-6-(5'-triphosphoryl-3',4'-trihydroxy-2'-oxopentyl)-amino-4-oxopyrimidine (R05048, EC 3.5.4.16). Catalysed by GTP cyclohydrolase IA: BRW62_00130.
4) 2,5-Diamino-6-(5'-triphosphoryl-3',4'-trihydroxy-2'-oxopentyl)-amino-4-oxopyrimidine => 7,8-Dihydroneopterin 3'-triphosphate. 7,8-Dihydroneopterin 3'-triphosphate + H2O <=> 2,5-Diamino-6-(5'-triphosphoryl-3',4'-trihydroxy-2'-oxopentyl)-amino-4-oxopyrimidine (R04639, EC 3.5.4.16). Catalysed by GTP cyclohydrolase IA: BRW62_00130.
5) 7,8-Dihydroneopterin 3'-triphosphate => 6-Carboxy-5,6,7,8-tetrahydropterin. 7,8-Dihydroneopterin 3'-triphosphate + H2O <=> 6-Carboxy-5,6,7,8-tetrahydropterin + Acetaldehyde + Triphosphate (R09959, EC 4.1.2.50). Catalysed by 6-pyruvoyltetrahydropterin/6-carboxytetrahydropterin synthase: BRW62_04765.
6) 6-Carboxy-5,6,7,8-tetrahydropterin => 7-Carboxy-7-carbaguanine. 6-Carboxy-5,6,7,8-tetrahydropterin <=> 7-Carboxy-7-carbaguanine + Ammonia (R10002, EC 4.3.99.3). Catalysed by 7-carboxy-7-deazaguanine synthase: BRW62_01780.
7) 7-Carboxy-7-carbaguanine => 7-Cyano-7-carbaguanine. 2 ATP + Ammonia + 7-Carboxy-7-carbaguanine <=> 2 AMP + 2 Diphosphate + 7-Cyano-7-carbaguanine (R09978, EC 6.3.4.20). Catalysed by 7-cyano-7-deazaguanine synthase: BRW62_01035.
8) 7-Cyano-7-carbaguanine => 7-Aminomethyl-7-carbaguanine. 7-Aminomethyl-7-carbaguanine + 2 NADP+ <=> 7-Cyano-7-carbaguanine + 2 NADPH + 2 H+ (R07605, EC 1.7.1.13). Catalysed by 7-cyano-7-deazaguanine reductase: BRW62_10910.

Molybdenum cofactor biosynthesis, GTP => molybdenum cofactor (module M00880, partly present):
1) GTP => (8S)-3',8-Cyclo-7,8-dihydroguanosine 5'-triphosphate. GTP + S-Adenosyl-L-methionine + Reduced acceptor <=> (8S)-3',8-Cyclo-7,8-dihydroguanosine 5'-triphosphate + 5'-Deoxyadenosine + L-Methionine + Acceptor (R09394, EC 4.1.99.22). Catalysed by GTP 3',8-cyclase: BRW62_07690.
2) (8S)-3',8-Cyclo-7,8-dihydroguanosine 5'-triphosphate => Precursor Z. (8S)-3',8-Cyclo-7,8-dihydroguanosine 5'-triphosphate + H2O <=> Precursor Z + Diphosphate (R11372, EC 4.6.1.17). Catalysed by cyclic pyranopterin monophosphate synthase: BRW62_01640.
3) Precursor Z => Molybdopterin. Precursor Z + 2 Thiocarboxy-[sulfur-carrier protein] <=> Molybdopterin + 2 Sulfur-carrier protein (R09395, EC 2.8.1.12). Catalysed by molybdopterin synthase catalytic subunit: BRW62_01650.
4) Molybdopterin => Adenylated molybdopterin. Reaction R09726. No gene is listed for this step.
5) Adenylated molybdopterin => Molybdoenzyme molybdenum cofactor. Adenylated molybdopterin + Molybdate <=> Molybdoenzyme molybdenum cofactor + AMP + H2O (R09735, EC 2.10.1.1). Catalysed by molybdopterin molybdotransferase: BRW62_01730.

Further reactions:
* 7,8-Dihydroneopterin => 6-(Hydroxymethyl)-7,8-dihydropterin. 7,8-Dihydroneopterin <=> Glycolaldehyde + 6-(Hydroxymethyl)-7,8-dihydropterin (R03504, EC 4.1.2.25). Catalysed by 7,8-dihydroneopterin aldolase/epimerase/oxygenase: BRW62_03865.
* 6-(Hydroxymethyl)-7,8-dihydropterin => Dihydropteroate. 6-(Hydroxymethyl)-7,8-dihydropterin + 4-Aminobenzoate <=> Dihydropteroate + H2O (R03066, EC 2.5.1.15). Catalysed by dihydropteroate synthase: BRW62_03145.
* 6-Hydroxymethyl-7,8-dihydropterin diphosphate => Dihydropteroate. 6-Hydroxymethyl-7,8-dihydropterin diphosphate + 4-Aminobenzoate <=> Diphosphate + Dihydropteroate (R03067, EC 2.5.1.15). Catalysed by dihydropteroate synthase: BRW62_03145.
* Dihydropteroate => Dihydrofolate. ATP + Dihydropteroate + L-Glutamate <=> ADP + Orthophosphate + Dihydrofolate (R02237, EC 6.3.2.12, 6.3.2.17). Catalysed by dihydrofolate synthase / folylpolyglutamate synthase: BRW62_07700.
* GTP => 2,5-Diamino-6-(5-phospho-D-ribosylamino)pyrimidin-4(3H)-one. GTP + 4 H2O <=> Formate + 2,5-Diamino-6-(5-phospho-D-ribosylamino)pyrimidin-4(3H)-one + 2 Orthophosphate (R00425, EC 3.5.4.25). Catalysed by 3,4-dihydroxy 2-butanone 4-phosphate synthase / GTP cyclohydrolase II: BRW62_07220.
* 7,8-Dihydroneopterin 3'-triphosphate => 6-Pyruvoyltetrahydropterin. 7,8-Dihydroneopterin 3'-triphosphate <=> 6-Pyruvoyltetrahydropterin + Triphosphate (R04286, EC 4.2.3.12). Catalysed by 6-pyruvoyltetrahydropterin/6-carboxytetrahydropterin synthase: BRW62_04765.
* 7,8-Dihydroneopterin => 7,8-Dihydroxanthopterin. 7,8-Dihydroneopterin + Oxygen <=> 7,8-Dihydroxanthopterin + Formate + Glycolaldehyde (R11037, EC 1.13.11.81). Catalysed by 7,8-dihydroneopterin aldolase/epimerase/oxygenase: BRW62_03865.
* 7,8-Dihydroneopterin <=> 7,8-Dihydromonapterin (R11073, EC 5.1.99.8). Catalysed by 7,8-dihydroneopterin aldolase/epimerase/oxygenase: BRW62_03865.
* Tetrahydrofolate <=> THF-L-glutamate. ATP + Tetrahydrofolate + L-Glutamate <=> ADP + Orthophosphate + THF-L-glutamate (R00942, EC 6.3.2.17). Catalysed by dihydrofolate synthase / folylpolyglutamate synthase: BRW62_07700.
* 4a-Hydroxytetrahydrobiopterin => Dihydrobiopterin. 4a-Hydroxytetrahydrobiopterin <=> Dihydrobiopterin + H2O (R04734, EC 4.2.1.96). Catalysed by 4a-hydroxytetrahydrobiopterin dehydratase: BRW62_04980.
* THF-polyglutamate <=> THF-polyglutamate. ATP + THF-polyglutamate(n) + L-Glutamate <=> ADP + Orthophosphate + THF-polyglutamate(n+1) (R04241, EC 6.3.2.17). Catalysed by dihydrofolate synthase / folylpolyglutamate synthase: BRW62_07700.

Compounds on the reference map, across all species:
GTP; Tetrahydrofolate; 5-Phospho-alpha-D-ribose 1-diphosphate; 4-Hydroxybenzoate; Chorismate; Glycolaldehyde; Dihydrobiopterin; Tetrahydrobiopterin; Dihydrofolate; Folate; 4-Aminobenzoate; Sepiapterin; Dihydropteroate; 5,6,7,8-Tetrahydromethanopterin; 6-(Hydroxymethyl)-7,8-dihydropterin; 2,5-Diamino-6-(5-phospho-D-ribosylamino)pyrimidin-4(3H)-one; Pyrimidodiazepine; 7,8-Dihydrobiopterin; THF-polyglutamate; 6-Pyruvoyltetrahydropterin; 6-Lactoyl-5,6,7,8-tetrahydropterin; 6-Hydroxymethyl-7,8-dihydropterin diphosphate; 7,8-Dihydroneopterin; 7,8-Dihydroneopterin 3'-triphosphate; Formamidopyrimidine nucleoside triphosphate; 2,5-Diaminopyrimidine nucleoside triphosphate; Molybdopterin; Dihydroneopterin phosphate; Neopterin; 7,8-Dihydromethanopterin; 2,5-Diamino-6-(5'-triphosphoryl-3',4'-trihydroxy-2'-oxopentyl)-amino-4-oxopyrimidine; Biopterin; THF-L-glutamate; 4-Amino-4-deoxychorismate; 4a-Hydroxytetrahydrobiopterin; 7-Cyano-7-carbaguanine; 7-Aminomethyl-7-carbaguanine; Molybdoenzyme molybdenum cofactor; Precursor Z; Tetrahydrosarcinapterin; Adenylated molybdopterin; Guanylyl molybdenum cofactor; 6-Carboxy-5,6,7,8-tetrahydropterin; 7-Carboxy-7-carbaguanine; L-threo-Tetrahydrobiopterin; 4-(beta-D-Ribofuranosyl)aniline 5'-phosphate; N-[(7,8-Dihydropterin-6-yl)methyl]-4-(beta-D-ribofuranosyl)aniline 5'-phosphate; 7,8-Dihydroneopterin 2'-phosphate; 7,8-Dihydroneopterin 2',3'-cyclic phosphate; 5,6,7,8-Tetrahydromonapterin; 7,8-Dihydromonapterin; 7,8-Dihydroxanthopterin; 7,8-Dihydromonapterin 3'-triphosphate; 4-(beta-D-Ribofuranosyl)phenol 5'-phosphate; (8S)-3',8-Cyclo-7,8-dihydroguanosine 5'-triphosphate; Cytidylyl molybdenum cofactor; Thio-molybdenum cofactor; 6-(1'-Hydroxy-2'-oxopropyl)-tetrahydropterin

Modules complete in this genome:
* PreQ1 biosynthesis, GTP => 7-Aminomethyl-7-deazaguanine (M00988)

Related pathways:
* Purine metabolism; Phenylalanine, tyrosine and tryptophan biosynthesis; One carbon pool by folate; Methane metabolism
